Purine and Pyrimidine Biosynthesis in Methyloferula stellata AR4 AR4T
Subsystem of EMBL GEMs Methyloferula stellata AR4 AR4T, a genome-scale metabolic model of Methyloferula stellata AR4 AR4T. It holds 20 reactions and 21 genes.
The model file names no subsystems; reactions are grouped by the subsystem or pathway that their identifiers have in BiGG, VMH, KEGG or MetaCyc, so a group may be only a fragment of its pathway.

reaction | equation | compartment | EC | gene rule | PMID
ADSS: Adenylosuccinate synthase | L-Aspartate + GTP + IMP -> N6-(1,2-Dicarboxyethyl)-AMP + GDP + 2 H+ + Phosphate | cytosol | 6.3.4.4 | WP_020174261.1 | -
ADSL1r: Adenylsuccinate lyase | N6-(1,2-Dicarboxyethyl)-AMP <-> AMP + Fumarate | cytosol | 4.3.2.2 | WP_026595705.1 | -
ADSL2r: Adenylosuccinate lyase | (S)-2-[5-Amino-1-(5-phospho-D-ribosyl)imidazole-4-carboxamido]succinate <-> 5-Amino-1-(5-Phospho-D-ribosyl)imidazole-4-carboxamide + Fumarate | cytosol | 4.3.2.2 | WP_026595705.1 | -
AICART: Phosphoribosylaminoimidazolecarboxamide formyltransferase | 10-Formyltetrahydrofolate + 5-Amino-1-(5-Phospho-D-ribosyl)imidazole-4-carboxamide <-> 5-Formamido-1-(5-phospho-D-ribosyl)imidazole-4-carboxamide + 5,6,7,8-Tetrahydrofolate | cytosol | 2.1.2.3 | WP_020177132.1 | -
IMPC: IMP cyclohydrolase | H2O + IMP <-> 5-Formamido-1-(5-phospho-D-ribosyl)imidazole-4-carboxamide | cytosol | 3.5.4.10 | WP_020177132.1 | -
GARFT: Phosphoribosylglycinamide formyltransferase | 10-Formyltetrahydrofolate + N1-(5-Phospho-D-ribosyl)glycinamide <-> N2-Formyl-N1-(5-phospho-D-ribosyl)glycinamide + H+ + 5,6,7,8-Tetrahydrofolate | cytosol | 2.1.2.2 | WP_020176044.1 | -
PRFGS: Phosphoribosylformylglycinamidine synthase | ATP + N2-Formyl-N1-(5-phospho-D-ribosyl)glycinamide + L-Glutamine + H2O -> ADP + 2-(Formamido)-N1-(5-phospho-D-ribosyl)acetamidine + L-Glutamate + H+ + Phosphate | cytosol | 6.3.5.3 | WP_020173878.1 or WP_020173879.1 | -
PRAIS: Phosphoribosylaminoimidazole synthase | ATP + 2-(Formamido)-N1-(5-phospho-D-ribosyl)acetamidine -> ADP + 5-amino-1-(5-phospho-D-ribosyl)imidazole + 2 H+ + Phosphate | cytosol | 6.3.3.1 | WP_020176045.1 | -
ASPCT: Aspartate carbamoyltransferase | L-Aspartate + Carbamoyl phosphate -> N-Carbamoyl-L-aspartate + H+ + Phosphate | cytosol | 2.1.3.2 | WP_026595792.1 | -
DHORTS: Dihydroorotase | (S)-Dihydroorotate + H2O <-> N-Carbamoyl-L-aspartate + H+ | cytosol | 3.5.2.3 | WP_020175815.1 or WP_026595934.1 | -
CTPS2: CTP synthase (glutamine) | ATP + L-Glutamine + H2O + UTP -> ADP + CTP + L-Glutamate + 2 H+ + Phosphate | cytosol | 6.3.4.2 | WP_020175716.1 | -
DHORD2: Dihydoorotic acid dehydrogenase (quinone8) | (S)-Dihydroorotate + Ubiquinone-8 -> Orotate + Ubiquinol-8 | cytosol | - | - | -
ORPT: Orotate phosphoribosyltransferase | Orotidine 5'-phosphate + Diphosphate <-> Orotate + 5-Phospho-alpha-D-ribose 1-diphosphate | cytosol | 2.4.2.10 | WP_020175500.1 | -
GLUPRT: Glutamine phosphoribosyldiphosphate amidotransferase | L-Glutamine + H2O + 5-Phospho-alpha-D-ribose 1-diphosphate -> L-Glutamate + Diphosphate + 5-Phospho-beta-D-ribosylamine | cytosol | 2.4.2.14 | WP_020175479.1 | -
PRAGSr: Phosphoribosylglycinamide synthase | ATP + Glycine + 5-Phospho-beta-D-ribosylamine <-> ADP + N1-(5-Phospho-D-ribosyl)glycinamide + H+ + Phosphate | cytosol | 6.3.4.13 | WP_020175190.1 or WP_020175879.1 or WP_020176045.1 | -
IMPD: IMP dehydrogenase | H2O + IMP + Nicotinamide adenine dinucleotide -> H+ + Nicotinamide adenine dinucleotide - reduced + Xanthosine 5'-phosphate | cytosol | 1.1.1.205 | WP_020175758.1 or WP_026595323.1 | -
GMPS: GMP synthase | ATP + Ammonium + Xanthosine 5'-phosphate -> AMP + GMP + 2 H+ + Diphosphate | cytosol | 6.3.5.2 | WP_020174076.1 or WP_026595781.1 | -
GMPS2: GMP synthase | ATP + L-Glutamine + H2O + Xanthosine 5'-phosphate -> AMP + L-Glutamate + GMP + 2 H+ + Diphosphate | cytosol | 6.3.5.2 | WP_020174076.1 or WP_026595781.1 | -
OMPDC: Orotidine-5'-phosphate decarboxylase | H+ + Orotidine 5'-phosphate -> CO2 + UMP | cytosol | 4.1.1.23 | WP_020174342.1 | -
PRASCSi: Phosphoribosylaminoimidazolesuccinocarboxamide synthase | 5-amino-1-(5-phospho-D-ribosyl)imidazole-4-carboxylate + L-Aspartate + ATP -> (S)-2-[5-Amino-1-(5-phospho-D-ribosyl)imidazole-4-carboxamido]succinate + ADP + H+ + Phosphate | cytosol | 6.3.2.6 | WP_026595440.1 | -